Urea cycle in Serpula lacrymans var. lacrymans S7.3

Class: Nitrogen metabolism. Proteins placed by automatic annotation (unreviewed entries).

Sub-pathway: L-ornithine and urea from L-arginine
Step 1 of 1: arginase (EC 3.5.3.1). Genes: SERLA73DRAFT_142465 (F8Q7U9)
  L-arginine + H2O = urea + L-ornithine [RHEA:20569]
